Ectoine biosynthesis in Amphritea atlantica

Class: Amine and polyamine biosynthesis. Proteins placed by automatic annotation (unreviewed entries).

Sub-pathway: L-ectoine from L-aspartate 4-semialdehyde
Step 1 of 3: diaminobutyrate--2-oxoglutarate transaminase (EC 2.6.1.76). Genes: SAMN03080615_01522 (A0A1H9G088)
  L-2,4-diaminobutanoate + 2-oxoglutarate = L-aspartate 4-semialdehyde + L-glutamate [RHEA:11160]
Step 2 of 3: diaminobutyrate acetyltransferase (EC 2.3.1.178). Genes: ectA (SAMN03080615_01523, A0A1H9FZA9)
  L-2,4-diaminobutanoate + acetyl-CoA = (2S)-4-acetamido-2-aminobutanoate + CoA + H(+) [RHEA:16901]
Step 3 of 3: ectoine synthase (EC 4.2.1.108). Genes: ectC (SAMN03080615_01520, A0A1H9FZN5)
  (2S)-4-acetamido-2-aminobutanoate = L-ectoine + H2O [RHEA:17281]
